Exchange and demand reactions in Pedobacter suwonensis DSM 18130
Subsystem of EMBL GEMs Pedobacter suwonensis DSM 18130, a genome-scale metabolic model of Pedobacter suwonensis DSM 18130. It holds 155 reactions.

Boundary reactions, extracellular space, both ways: D-Glucose; H2O; 1,4-alpha-D-glucan; H+; 2-Phosphoglycolate; 3,4-Dihydroxybenzoate; L-Leucine; 3 Hydroxyphenylacetic acid; 3-Oxoadipate; 4-Aminobenzoate; 4-Hydroxybenzoate; Chloride; 5-Dehydro-D-gluconate; 5-Methylthio-D-ribose; Dextrin; L-Arabinose; Acetaldehyde; Acetate; Phosphate; Adenosine; Inosine; Ammonium; 2-Oxoglutarate; L-Malate; D-Alanyl-D-alanine; L-Asparagine; L-Glutamine; L-Arginine; Maltose; Amylose (n=300 repeat units, alpha-1,4-glc); D Arabinose; Fe3+; Ornithine; L-Aspartate; Arsenite; Arsenate; Potassium; L-Proline; Beta-Alanine; Cellobiose; Methanol; Butyrate (n-C4:0); Calcium; Citrate; Magnesium; Mn2+; Co2+; Zinc; Succinate; Formate; Oxalate; CO2; Coenzyme A; Cu2+; Cu+; O2; L-Glutamate; Cytidine; Diacetyl; Deoxyadenosine; Deoxyinosine; Deoxycytidine; Dodecanoate (n-C12:0); Deoxyguanosine; Deoxyuridine; D-Galacturonate; Hexadecanoate (n-C16:0); Hexadecenoate (n-C16:1); Octadecanoate (n-C18:0); Octadecenoate (n-C18:1); Tetradecanoate (n-C14:0); Ethanol; H2; Fe2+; Enterochelin; Fe-enterobactin; L-Fucose; Fumarate; D-Glucose 1-phosphate; Sn-Glycero-3-phosphoethanolamine; Alpha-D-Galactose 1-phosphate; D-Galactose; D-Galactarate; Reduced glutathione; D-Gluconate; D Gluconate; D-Glucuronate; Beta-1,3/1,4-glucan (Barley, n=6, Glc beta1->3,4 Glc); Beta-1,3/1,4-glucan (Barley, n=4, Glc beta1->3,4 Glc); D-Glyceraldehyde; Glycine betaine; Glycogen (n=1500 repeat units) (glc alpha 1,4/6 glc); Glycerol; Guanosine; Oxidized glutathione; Hydrogen peroxide; Guanine; Hydrogen sulfide; Protoheme; L-Homoserine; 4-Hydroxyphenylacetate; Hypoxanthine; Hexanoate (n-C6:0); Taurine; L-Idonate; L-Isoleucine; Myo-Inositol; KDO(2)-lipid IV(A); Alpha L Arabinan; Lactose; Laminaribiose; Laminarin (n=30 repeat units, beta -1,3 glc); L-Lyxose; Mannotetraose; Undecaprenyl diphosphate; NMN; Nitrite; Nitrate; Uridine; Phenylacetic acid; (R)-Pantothenate; Propionate (n-C3:0); Putrescine; Pyruvate; Sulfate; L-Valine; Raffinose; Ribitol; Spermidine; Urea; L-Rhamnose; Salmochelin-S4-Fe-III; Salmochelin-S4; Shikimate; Sulfite; Sulfur; Thymidine; Trimethylamine; Trimethylamine N-oxide; Toluene; Trehalose; Thiosulfate; Tetradecenoate (n-C14:1); Undecaprenyl phosphate; Xanthosine; Xylan (12 backbone units, 3 glcur side chain); Xylan (4 backbone units, 1 glcur side chain); Xylan (8 backbone units, 2 glcur side chain); Xylotriose; D-Xylose.

Boundary reactions, extracellular space, both ways: Xylobiose.

Boundary reactions, cytosol, leaves the system: P-Cresol; 5'-deoxyribose; Lipoate (protein bound); Siroheme.